One subsystem of AGORA2 Bacteroides oleiciplenus YIT 12058, a genome-scale metabolic model of Bacteroides oleiciplenus YIT 12058, version 2.01: 10 reactions and 17 genes.

1. 4-amino-5-hydroxymethyl-2-methylpyrimidine synthetase
   5-amino-1-(5-phospho-D-ribosyl)imidazole + H2O -> 4-Amino-5-hydroxymethyl-2-methylpyrimidine + glycolaldehyde + 0.5 O2 + phosphate  (cytosol)
   Genes: g.27474.CDS.2450

2. hydroxymethylpyrimidine kinase (ATP), EC 2.7.1.49
   4-Amino-5-hydroxymethyl-2-methylpyrimidine + ATP -> 4-Amino-2-methyl-5-phosphomethylpyrimidine + ADP + H+  (cytosol)
   Genes: 742727.4.peg.2913

3. phosphomethylpyrimidine kinase, EC 2.7.4.7
   4-Amino-2-methyl-5-phosphomethylpyrimidine + ATP -> 2-Methyl-4-amino-5-hydroxymethylpyrimidine diphosphate + ADP  (cytosol)
   Genes: 742727.4.2913_18.peg

4. thiamine-phosphate diphosphorylase, EC 2.5.1.3
   2-Methyl-4-amino-5-hydroxymethylpyrimidine diphosphate + 4-Methyl-5-(2-phosphoethyl)-thiazole + H+ -> Diphosphate + Thiamin monophosphate  (cytosol)
   Genes: 742727.4.peg.2914 or 742727.4.peg.2917 or 742727.4.peg.798

5. thiamine-phosphate kinase, EC 2.7.4.16
   ATP + Thiamin monophosphate -> ADP + Thiamine diphosphate  (cytosol)
   Genes: g.27474.CDS.3685

6. Thiamine-phosphate diphosphorylase
   2-Methyl-4-amino-5-hydroxymethylpyrimidine diphosphate + 4-Methyl-5-[2-(phosphonooxy)ethyl]-1,3-thiazole-2-carboxylate + 2 H+ <-> CO2 + Diphosphate + Thiamin monophosphate  (cytosol)
   Genes: 742727.4.2914_5.peg or 742727.4.2917_5.peg or 742727.4.798_5.peg

7. 4-amino-2-methyl-5-phosphomethylpyrimidine synthetase
   5-amino-1-(5-phospho-D-ribosyl)imidazole + H2O + NAD+ -> 4-Amino-2-methyl-5-phosphomethylpyrimidine + 2 Formate + 3 H+ + NADH  (cytosol)
   Genes: 742727.4.peg.2916

8. 4-amino-2-methyl-5-phosphomethylpyrimidine synthetase
   5-amino-1-(5-phospho-D-ribosyl)imidazole + S-Adenosyl-L-methionine -> 4-Amino-2-methyl-5-phosphomethylpyrimidine + carbon monoxide + 5-Deoxyadenosine + Formate + 2 H+ + L-methionine  (cytosol)
   Genes: 742727.4.2916_16.peg

9. Thiamin Pyrophosphokinase (Ec 2.7.6.2)
   ATP + Thiamin -> AMP + H+ + Thiamine diphosphate  (cytosol)
   Genes: g.27474.CDS.4472

10. thiaminase, EC 3.5.99.2
   H2O + Thiamin -> 4-Amino-5-hydroxymethyl-2-methylpyrimidine + 4-Methyl-5-(2-hydroxyethyl)-thiazole + H+  (cytosol)
   Genes: g.27474.CDS.3774 or g.27474.CDS.3737 or g.27474.CDS.5094 or g.27474.CDS.4321

Subsystem: Thiamine metabolism